Organism: Sphingobium indicum BiD32. Proteins placed by automatic annotation (unreviewed entries).

Other members. Genes: acpP (EBBID32_5690, N1MKX1)

Pathway: KDO(2)-lipid A biosynthesis (glycolipid biosynthesis) in Sphingobium indicum BiD32.
